LGI1
Organism: Macaca mulatta

Receptors in cell-cell communication lists:
1. ADAM11: listed by ConnectomeDB2025; inferred from the human pair; PMID 18974846
2. ADAM22: listed by ConnectomeDB2025; inferred from the human pair; PMID 18974846
3. ADAM23: listed by ConnectomeDB2025; inferred from the human pair; PMID 18974846